Nitrate reduction (denitrification) in Marinobacter vinifirmus

Class: Nitrogen metabolism. Proteins placed by automatic annotation (unreviewed entries).

Sub-pathway: dinitrogen from nitrate
Step 4 of 4: nitrous-oxide reductase (EC 1.7.2.4). Genes: nosZ (B9Q17_13880, A0A7Z1INJ8)
  N2 + 2 Fe(III)-[cytochrome c] + H2O = nitrous oxide + 2 Fe(II)-[cytochrome c] + 2 H(+) [RHEA:43108]
